# Photosynthesis > photophosphorylation > photosystem II > assembly > membrane fusion protein (VIPP)

Organism: Medicago truncatula
Source: MapMan bin assignment (PLAZA 5.0)

Genes assigned to this bin (1):
- Medtr4g068210

Identifier: 1.1.1.3.24
Parent bin: Photosynthesis > photophosphorylation > photosystem II > assembly
